A KEGG organism pathway
Organism: Bacteroides cellulosilyticus (Prokaryotes > Bacteria > Bacteroidota > Bacteroides)
Projected from a reference pathway through KEGG orthologs, so not all of it need apply to this organism.

Genes
tagO_4 (BcellWH2_01416): putative undecaprenyl-phosphate N-acetylglucosaminyl 1-phosphate transferase [K02851; EC 2.7.8.33, 2.7.8.35]

The pathway described above: O-Antigen repeat unit biosynthesis - Bacteroides cellulosilyticus
KEGG pathway bcel00542
Class: Metabolism > Glycan biosynthesis and metabolism
